# Oxidative phosphorylation - Azoarcus sp. DD4
KEGG pathway azr00190
Organism: Azoarcus sp. DD4 (Prokaryotes > Bacteria > Betaproteobacteria > Azoarcus)
Derived from the reference map by orthology, which does not show that the pathway is active here.
Class: Metabolism > Energy metabolism

[Reactions]
  Succinate + Quinone => Fumarate + Hydroquinone. Quinone + Succinate <=> Hydroquinone + Fumarate (R02164, EC 1.3.5.1). Catalysed by succinate dehydrogenase flavoprotein subunit: sdhA (CJ010_09515); succinate dehydrogenase iron-sulfur subunit: sdhB (CJ010_09520); succinate dehydrogenase cytochrome b subunit: sdhC (CJ010_09505); succinate dehydrogenase membrane anchor subunit: sdhD (CJ010_09510).
  Ubiquinone + NADH + H+ => Ubiquinol + NAD+. Ubiquinone + NADH + H+ + 4 H+ <=> Ubiquinol + NAD+ + 4 H+ (R11945, EC 7.1.1.2). Catalysed by NADH-quinone oxidoreductase subunit A: CJ010_08720; NADH-quinone oxidoreductase subunit B: CJ010_08725; NADH-quinone oxidoreductase subunit C: CJ010_08730; NADH-quinone oxidoreductase subunit D: CJ010_08735; NADH-quinone oxidoreductase subunit E: CJ010_08740; NADH-quinone oxidoreductase subunit F: CJ010_08745; NADH-quinone oxidoreductase subunit G: CJ010_08750; NADH-quinone oxidoreductase subunit H: CJ010_08755; NADH-quinone oxidoreductase subunit I: CJ010_08760; NADH-quinone oxidoreductase subunit J: CJ010_08765; NADH-quinone oxidoreductase subunit K: CJ010_08770; NADH-quinone oxidoreductase subunit L: CJ010_08775; NADH-quinone oxidoreductase subunit M: CJ010_08780; NADH-quinone oxidoreductase subunit N: CJ010_08785.

[Other genes on the map]
  CJ010_14695: FAD-dependent oxidoreductase [K03885; EC 1.6.5.9]
  petA (CJ010_07540): ubiquinol-cytochrome c reductase iron-sulfur subunit [K00411; EC 7.1.1.8]
  petA (CJ010_05745): ubiquinol-cytochrome c reductase iron-sulfur subunit [K00411; EC 7.1.1.8]
  CJ010_05750: cytochrome b [K00412]
  CJ010_05755: cytochrome c1 [K00413]
  CJ010_20170: protoheme IX farnesyltransferase [K02257; EC 2.5.1.141]
  CJ010_06950: cytochrome C oxidase subunit IV [K02277; EC 7.1.1.9]
  CJ010_20195: cytochrome c oxidase subunit 3 [K02276; EC 7.1.1.9]
  CJ010_06955: bb3-type cytochrome oxidase subunit IV [K02276; EC 7.1.1.9]
  CJ010_06960: cytochrome C oxidase subunit III [K02276; EC 7.1.1.9]
  ctaD (CJ010_20210): cytochrome c oxidase subunit I [K02274; EC 7.1.1.9]
  ctaD (CJ010_06965): cytochrome c oxidase subunit I [K02274; EC 7.1.1.9]
  coxB (CJ010_20215): cytochrome c oxidase subunit II [K02275; EC 7.1.1.9]
  CJ010_06970: cytochrome B [K02275; EC 7.1.1.9]
  CJ010_20205: cytochrome c oxidase assembly protein [K02258]
  CJ010_20175: heme A synthase [K02259; EC 1.17.99.9]
  ccoN (CJ010_08415): cytochrome-c oxidase, cbb3-type subunit I [K00404; EC 7.1.1.9]
  ccoO (CJ010_08420): cytochrome-c oxidase, cbb3-type subunit II [K00405]
  CJ010_08425: CcoQ/FixQ family Cbb3-type cytochrome c oxidase assembly chaperone [K00407]
  ccoP (CJ010_08430): cytochrome-c oxidase, cbb3-type subunit III [K00406]
  CJ010_16010: cytochrome d terminal oxidase subunit 1 [K00425; EC 7.1.1.7]
  CJ010_15430: cytochrome ubiquinol oxidase subunit I [K00425; EC 7.1.1.7]
  cydB (CJ010_16015): cytochrome d ubiquinol oxidase subunit II [K00426; EC 7.1.1.7]
  cydB (CJ010_15435): cytochrome d ubiquinol oxidase subunit II [K00426; EC 7.1.1.7]
  CJ010_16020: cytochrome bd-I oxidase subunit CydX [K00424; EC 7.1.1.7]
  CJ010_18530: chemotaxis protein [K08738]
  CJ010_15775: cytochrome C class I [K08738]
  CJ010_00545: hypothetical protein [K08738]
  CJ010_21230: cytochrome C' [K08738]
  CJ010_18345: cytochrome C [K08738]
  CJ010_01075: F0F1 ATP synthase subunit alpha [K02111; EC 7.1.2.2, 7.2.2.1]
  atpD (CJ010_01085): F0F1 ATP synthase subunit beta [K02112; EC 7.1.2.2, 7.2.2.1]
  CJ010_01080: F0F1 ATP synthase subunit gamma [K02115]
  CJ010_01070: F0F1 ATP synthase subunit delta [K02113]
  CJ010_01090: F0F1 ATP synthase subunit epsilon [K02114]
  CJ010_01055: F0F1 ATP synthase subunit A [K02108]
  CJ010_01065: F0F1 ATP synthase subunit B [K02109]
  CJ010_01060: ATP synthase subunit C [K02110]
  CJ010_08510: inorganic pyrophosphatase [K01507; EC 3.6.1.1]
  ppk1 (CJ010_11810): polyphosphate kinase 1 [K00937; EC 2.7.4.1]

[Modules complete in this genome]
  Cytochrome c oxidase, cbb3-type (M00156)
  Cytochrome bd ubiquinol oxidase (M00153)
  NADH:quinone oxidoreductase, prokaryotes (M00144)
  Succinate dehydrogenase, prokaryotes (M00149)
  Cytochrome bc1 complex respiratory unit (M00151)
  Cytochrome c oxidase, prokaryotes (M00155)
  F-type ATPase, prokaryotes and chloroplasts (M00157)
